Organism: Nitrosopumilus adriaticus. Proteins placed by automatic annotation (unreviewed entries).

Sub-pathway: sulfite from sulfate
Step 1 of 3: sulfate adenylyltransferase (EC 2.7.7.4). Genes: sat (NADRNF5_0017, A0A0D5BZW1)
  sulfate + ATP + H(+) = adenosine 5'-phosphosulfate + diphosphate [RHEA:18133]
Step 2 of 3: adenylyl-sulfate kinase (EC 2.7.1.25). Genes: cysC (NADRNF5_0044, A0A0D5BYW7)
  adenosine 5'-phosphosulfate + ATP = 3'-phosphoadenylyl sulfate + ADP + H(+) [RHEA:24152]

Pathway: hydrogen sulfide biosynthesis (sulfur metabolism) in Nitrosopumilus adriaticus.
